AGORA2 Bacillus subtilis subsp subtilis 516 BAMY 102 633920 16710904: Cell wall biosynthesis
Organism: Bacillus subtilis subsp subtilis 516 BAMY 102 633920 16710904
79 reactions and 37 genes.

reaction | equation | compartment | EC | gene rule | PMID
CDPGLYCGPT: CDP-glycerol polyglycerophosphate glycerophosphotransferase | N-Acetyl-beta-D-mannosaminyl-1,4-N-acetyl-D- glucosaminyldiphosphoundecaprenol + 45 CDPglycerol <=> 45 CMP + 45 H+ + Prenol-45n teichoic acid | cytosol | - | (ADB62_RS06950 or ADB62_RS06955) and ADB62_RS06935 | -
ALAPGPL: D-alanine-polyphosphoribitol ligase | 45 D-alanine + 45 ATP + Prenol-45n teichoic acid => 45 AMP + 45 H2O + 45 Diphosphate + Prenol-45n teichoic acid-alanine substituted | cytosol | - | ADB62_RS12515 and ADB62_RS12525 and ADB62_RS12520 and ADB62_RS12510 | -
TECAAE: Teichoic acid D-alanine substituted export | Peptidoglycan polymer (n-1 subunits) + Prenol-45n teichoic acid-alanine substituted <=> glycerol teichoic acid (n=45), linked, D-ala substituted + Undecaprenyl phosphate | cytosol | - | ADB62_RS06970 and ADB62_RS06965 | -
ACGAMT: UDP-N-acetylglucosamine:undecaprenylphosphate N-acetylglucosamine -1-phosphate transferase | UDP-N-acetyl-alpha-D-glucosamine(2-) + Undecaprenyl phosphate => UMP + Undecaprenyl diphospho N-acetyl-glucosamine | cytosol | 2.7.8.33 | ADB62_RS07065 | -
TECA4S: Minor teichoic acid synthesis (n=30) | H2O + 30 UDP-N-acetyl-D-galactosamine(2-) + 30 UDPglucose <=> minor teichoic acid (acetylgalactosamine glucose phosphate, n=30) + 30 UDP + 30 UMP | cytosol | - | - | -
TEICH45: teichuronic acid n=45 unlinked GalNAc-GlcA repeated | 45 UDP-N-acetyl-D-galactosamine(2-) + 45 UDP-D-glucuronate <=> 45 H+ + teichuronic acid (GlcA + GalNac, 45 repeating unit) + 45 UDP + 45 UMP | cytosol | - | ADB62_RS07055 and ADB62_RS07030 and ADB62_RS07045 and ADB62_RS07060 and ADB62_RS07050 and ADB62_RS07035 | -
PAPPT2: phospho-N-acetylmuramoyl-pentapeptide-transferase (gamma-glutamate) | UDP-N-acetylmuramoyl-L-alanyl-gamma-D-glutamyl-L-lysyl-D-alanyl-D-alanine + Undecaprenyl phosphate => Undecaprenyl-diphospho-N-acetylmuramoyl-L-alanyl-gamma-D-glutamyl-L-lysyl-D-alanyl-D-alanine + UMP | cytosol | 2.7.8.13 | ADB62_RS02210 | -
UAGPT2: UDP-N-acetylglucosamine-N-acetylmuramyl-(pentapeptide)pyrophosphoryl-undecaprenol N-acetylglucosamine transferase | Undecaprenyl-diphospho-N-acetylmuramoyl-L-alanyl-gamma-D-glutamyl-L-lysyl-D-alanyl-D-alanine + UDP-N-acetyl-alpha-D-glucosamine(2-) => H+ + Undecaprenyl-diphospho-N-acetylmuramoyl-(N-acetylglucosamine)-L-alanyl-gamma-D-glutamyl-L-lysyl-D-alanyl-D-alanine + UDP | cytosol | 2.4.1.227 | ADB62_RS02225 | -
GLNSP2: glutamine synthetase (uaaGgla) | ATP + Ammonium + Undecaprenyl-diphospho-N-acetylmuramoyl-(N-acetylglucosamine)-L-alanyl-gamma-D-glutamyl-L-lysyl-D-alanyl-D-alanine => ADP + H+ + phosphate + Undecaprenyl-diphospho-N-acetylmuramoyl-(N-acetylglucosamine)-L-alanyl-D-isoglutaminyl-L-lysyl-D-alanyl-D-alanine | cytosol | 6.3.1.2 | ADB62_RS03330 | -
PAPPT3: phospho-N-acetylmuramoyl-pentapeptide-transferase (meso-2,6-diaminopimelate) | Undecaprenyl phosphate + UDP-N-acetylmuramoyl-L-alanyl-D-glutamyl-meso-2,6-diaminopimeloyl-D-alanyl-D-alanine => Undecaprenyl-diphospho-N-acetylmuramoyl-L-alanyl-D-glutamyl-meso-2,6-diaminopimeloyl-D-alanyl-D-alanine + UMP | cytosol | 2.7.8.13 | ADB62_RS02210 | -
UAGPT3: UDP-N-acetylglucosamine-N-acetylmuramyl-(pentapeptide)pyrophosphoryl-undecaprenol N-acetylglucosamine transferase | UDP-N-acetyl-alpha-D-glucosamine(2-) + Undecaprenyl-diphospho-N-acetylmuramoyl-L-alanyl-D-glutamyl-meso-2,6-diaminopimeloyl-D-alanyl-D-alanine => H+ + Undecaprenyl-diphospho-N-acetylmuramoyl-(N-acetylglucosamine)-L-ala-D-glu-meso-2,6-diaminopimeloyl-D-ala-D-ala + UDP | cytosol | 2.4.1.227 | ADB62_RS02225 | -
GLNSP3: glutamine synthetase (uaagmda) | ATP + Ammonium + Undecaprenyl-diphospho-N-acetylmuramoyl-(N-acetylglucosamine)-L-ala-D-glu-meso-2,6-diaminopimeloyl-D-ala-D-ala => ADP + H+ + phosphate + Undecaprenyl-diphospho-N-acetylmuramoyl-(N-acetylglucosamine)-L-alanyl-D-glutaminyl-meso-2,6-diaminopimeloyl-D-alanyl-D-alanine | cytosol | 6.3.1.2 | ADB62_RS03330 | -
PEPGLY: Peptidoglycan subunit synthesis | Peptidoglycan polymer (n-1 subunits) + H+ + Undecaprenyl-diphospho-N-acetylmuramoyl-(N-acetylglucosamine)-L-ala-D-glu-meso-2,6-diaminopimeloyl-D-ala-D-ala => Peptidoglycan polymer (n subunits) + CO2 + Undecaprenyl diphosphate | cytosol | - | ADB62_RS08120 or ADB62_RS18670 or ADB62_RS09705 or ADB62_RS13040 | -
UDCPDP: undecaprenyl-diphosphatase | H2O + Undecaprenyl diphosphate => H+ + phosphate + Undecaprenyl phosphate | cytosol | 3.6.1.27 | ADB62_RS08310 | -
TECAGE: Teichoic acid glucose substituted export | Peptidoglycan polymer (n-1 subunits) + Prenol-45n teichoic acid-glucose substituted <=> glycerol teichoic acid (n=45), linked, glucose substituted + Undecaprenyl phosphate | cytosol | - | ADB62_RS06970 and ADB62_RS06965 | -
TECAUE: Teichoic acid unsubstituted export | Peptidoglycan polymer (n-1 subunits) + Prenol-45n teichoic acid <=> glycerol teichoic acid (n=45), linked, unsubstituted + Undecaprenyl phosphate | cytosol | - | ADB62_RS06970 and ADB62_RS06965 | -
PGPGT: Polyglycerol-phosphate alpha-glucosyltransferase | Prenol-45n teichoic acid + 45 UDPglucose <=> 45 H+ + Prenol-45n teichoic acid-glucose substituted + 45 UDP | cytosol | - | ADB62_RS06980 or ADB62_RS06985 | -
G1PACT: glucosamine-1-phosphate N-acetyltransferase | Acetyl-CoA + D-Glucosamine 1-phosphate => N-Acetyl-D-glucosamine 1-phosphate + CoA + H+ | cytosol | 2.3.1.157 | ADB62_RS04885 and ADB62_RS04885 | -
GLNSP1: glutamine synthetase (uaaAgld) | ATP + Ammonium + Undecaprenyl-diphospho-N-acetylmuramoyl-(N-acetylglucosamine)-L-alanyl-D-glutamyl-L-lysyl-D-alanyl-D-alanine => ADP + H+ + phosphate + Undecaprenyl-diphospho-N-acetylmuramoyl-(N-acetylglucosamine)-L-alanyl-D-glutaminyl-L-lysyl-D-alanyl-D-alanine | cytosol | 6.3.1.2 | ADB62_RS03330 | -
HDG3PACT: Hexadecanoyl(palmitoyl)-glycerol-3-phosphate O-acyltransferase | Glycerol 3-phosphate + fa6coa,Iso-C16:0 CoA Isohexadecanoyl-CoA <=> 1-hexadecanoyl-sn-glycerol 3-phosphate + CoA | cytosol | - | ADB62_RS02560 and ADB62_RS03750 | -
IHDUDPMG: isoheptadecanoyl-UDP-glucosyltransferase (monoglucosyl) | 1,2-Diisoheptadecanoyl-sn-glycerol + UDPglucose <=> H+ + Monoglucosyl-1,2 diisoheptadecanoylglycerol + UDP | cytosol | - | ADB62_RS18865 or ADB62_RS01280 | -
IHDUDPG: isoheptadecanoyl-UDP-glucosyltransferase (diglucosyl) | Monoglucosyl-1,2 diisoheptadecanoylglycerol + UDPglucose <=> Diglucosyl-1,2 diisoheptadecanoylglycerol + H+ + UDP | cytosol | - | ADB62_RS01280 or ADB62_RS18865 | -
TECA1SI17: isoheptadecanoyl-lipoteichoic acid synthesis (n=24), linked, unsubstituted | 24 CDPglycerol + Diglucosyl-1,2 diisoheptadecanoylglycerol <=> 24 CMP + 24 H+ + Isoheptadecanoyllipoteichoic acid (n=24), linked, unsubstituted | cytosol | 2.7.8.12 | ADB62_RS06955 or ADB62_RS06950 | -
TECA2SI17: Isoheptadecanoyl-lipoteichoic acid synthesis n=24 linked glucose substituted | Isoheptadecanoyllipoteichoic acid (n=24), linked, unsubstituted + 24 UDPglucose <=> 24 H+ + Isoheptadecanoyllipoteichoic acid (n=24), linked, glucose substituted + 24 UDP | cytosol | - | ADB62_RS06980 or ADB62_RS06985 | -
TECA3SI17: Isoheptadecanoyl-lipoteichoic acid synthesis n=24 unlinked D-alanine substituted | 24 D-alanine + 24 ATP + Isoheptadecanoyllipoteichoic acid (n=24), linked, unsubstituted => 24 AMP + 24 H2O + Isoheptadecanoyllipoteichoic acid (n=24), linked, D-alanine substituted + 24 Diphosphate | cytosol | - | ADB62_RS12510 | -
TECA5SI17: isoheptadecanoyl-lipoteichoic acid synthesis (n=24), linked, N-acetylglucosamine substituted | Isoheptadecanoyllipoteichoic acid (n=24), linked, unsubstituted + 24 UDP-N-acetyl-alpha-D-glucosamine(2-) <=> 24 H+ + Isoheptadecanoyllipoteichoic acid (n=24), linked, N-acetyl-D-glucosamine + 24 UDP | cytosol | 2.7.8.- | ADB62_RS07065 | -
IPDUDPMG: isopentadecanoyl-UDP-glucosyltransferase (monoglucosyl) | 1,2-Diisopentadecanoyl-sn-glycerol + UDPglucose <=> H+ + Monoglucosyl-1,2 diisopentadecanoylglycerol + UDP | cytosol | - | ADB62_RS01280 or ADB62_RS18865 | -
IPDUDPG: isopentadecanoyl-UDP-glucosyltransferase (diglucosyl) | Monoglucosyl-1,2 diisopentadecanoylglycerol + UDPglucose <=> Diglucosyl-1,2 diisopentadecanoylglycerol + H+ + UDP | cytosol | - | ADB62_RS18865 or ADB62_RS01280 | -
TECA1SI15: isopentadecanoyl-lipoteichoic acid synthesis (n=24), linked, unsubstituted | 24 CDPglycerol + Diglucosyl-1,2 diisopentadecanoylglycerol <=> 24 CMP + 24 H+ + Isopentadecanoyllipoteichoic acid (n=24), linked, unsubstituted | cytosol | 2.7.8.12 | ADB62_RS06955 or ADB62_RS06950 | -
TECA2SI15: Isopentadecanoyl-lipoteichoic acid synthesis n=24 linked glucose substituted | Isopentadecanoyllipoteichoic acid (n=24), linked, unsubstituted + 24 UDPglucose <=> 24 H+ + Isopentadecanoyllipoteichoic acid (n=24), linked, glucose substituted + 24 UDP | cytosol | - | ADB62_RS06980 or ADB62_RS06985 | -
TECA3SI15: Isopentadecanoyl-lipoteichoic acid synthesis n=24 unlinked D-alanine substituted | 24 D-alanine + 24 ATP + Isopentadecanoyllipoteichoic acid (n=24), linked, unsubstituted => 24 AMP + 24 H2O + Isopentadecanoyllipoteichoic acid (n=24), linked, D-alanine substituted + 24 Diphosphate | cytosol | - | ADB62_RS12510 | -
TECA5SI15: isopentadecanoyl-lipoteichoic acid synthesis (n=24), linked, N-acetylglucosamine substituted | Isopentadecanoyllipoteichoic acid (n=24), linked, unsubstituted + 24 UDP-N-acetyl-alpha-D-glucosamine(2-) <=> 24 H+ + Isopentadecanoyllipoteichoic acid (n=24), linked, N-acetyl-D-glucosamine + 24 UDP | cytosol | 2.7.8.- | ADB62_RS07065 | -
ITDUDPMG: isotetradecanoyl-UDP-glucosyltransferase (monoglucosyl) | 1,2-Diisotetradecanoyl-sn-glycerol + UDPglucose <=> H+ + Monoglucosyl-1,2 diisotetradecanoylglycerol + UDP | cytosol | - | ADB62_RS01280 or ADB62_RS18865 | -
ITDUDPG: isotetradecanoyl-UDP-glucosyltransferase (diglucosyl) | Monoglucosyl-1,2 diisotetradecanoylglycerol + UDPglucose <=> Diglucosyl-1,2 diisotetradecanoylglycerol + H+ + UDP | cytosol | - | ADB62_RS18865 or ADB62_RS01280 | -
TECA1SI14: isotetradecanoyl-lipoteichoic acid synthesis (n=24), linked, unsubstituted | 24 CDPglycerol + Diglucosyl-1,2 diisotetradecanoylglycerol <=> 24 CMP + 24 H+ + Isotetradecanoyllipoteichoic acid (n=24), linked, unsubstituted | cytosol | 2.7.8.12 | ADB62_RS06950 or ADB62_RS06955 | -
TECA2SI14: Isotetradecanoyl-lipoteichoic acid synthesis n=24 linked glucose substituted | Isotetradecanoyllipoteichoic acid (n=24), linked, unsubstituted + 24 UDPglucose <=> 24 H+ + Isotetradecanoyllipoteichoic acid (n=24), linked, glucose substituted + 24 UDP | cytosol | - | ADB62_RS06980 or ADB62_RS06985 | -
TECA3SI14: Isotetradecanoyl-lipoteichoic acid synthesis n=24 unlinked D-alanine substituted | 24 D-alanine + 24 ATP + Isotetradecanoyllipoteichoic acid (n=24), linked, unsubstituted => 24 AMP + 24 H2O + Isotetradecanoyllipoteichoic acid (n=24), linked, D-alanine substituted + 24 Diphosphate | cytosol | - | ADB62_RS12510 | -
TECA5SI14: isotetradecanoyl-lipoteichoic acid synthesis (n=24), linked, N-acetylglucosamine substituted | Isotetradecanoyllipoteichoic acid (n=24), linked, unsubstituted + 24 UDP-N-acetyl-alpha-D-glucosamine(2-) <=> 24 H+ + Isotetradecanoyllipoteichoic acid (n=24), linked, N-acetyl-D-glucosamine + 24 UDP | cytosol | 2.7.8.- | ADB62_RS07065 | -
IXDUDPMG: isohexadecanoyl-UDP-glucosyltransferase (monoglucosyl) | 1,2-Diisohexadecanoyl-sn-glycerol + UDPglucose <=> H+ + Monoglucosyl-1,2 diisohexadecanoylglycerol + UDP | cytosol | - | ADB62_RS01280 or ADB62_RS18865 | -
IXDUDPG: isohexadecanoyl-UDP-glucosyltransferase (diglucosyl) | Monoglucosyl-1,2 diisohexadecanoylglycerol + UDPglucose <=> Diglucosyl-1,2 diisohexadecanoylglycerol + H+ + UDP | cytosol | - | ADB62_RS01280 or ADB62_RS18865 | -
TECA1SI16: isohexadecanoyl-lipoteichoic acid synthesis (n=24), linked, unsubstituted | 24 CDPglycerol + Diglucosyl-1,2 diisohexadecanoylglycerol <=> 24 CMP + 24 H+ + Isohexadecanoyllipoteichoic acid (n=24), linked, unsubstituted | cytosol | 2.7.8.12 | ADB62_RS06955 or ADB62_RS06950 | -
TECA2SI16: Isohexadecanoyl-lipoteichoic acid synthesis n=24 linked glucose substituted | Isohexadecanoyllipoteichoic acid (n=24), linked, unsubstituted + 24 UDPglucose <=> 24 H+ + Isohexadecanoyllipoteichoic acid (n=24), linked, glucose substituted + 24 UDP | cytosol | - | ADB62_RS06985 or ADB62_RS06980 | -
TECA3SI16: Isohexadecanoyl-lipoteichoic acid synthesis n=24 unlinked D-alanine substituted | 24 D-alanine + 24 ATP + Isohexadecanoyllipoteichoic acid (n=24), linked, unsubstituted => 24 AMP + 24 H2O + Isohexadecanoyllipoteichoic acid (n=24), linked, D-alanine substituted + 24 Diphosphate | cytosol | - | ADB62_RS12510 | -
TECA5SI16: isohexadecanoyl-lipoteichoic acid synthesis (n=24), linked, N-acetylglucosamine substituted | Isohexadecanoyllipoteichoic acid (n=24), linked, unsubstituted + 24 UDP-N-acetyl-alpha-D-glucosamine(2-) <=> 24 H+ + Isohexadecanoyllipoteichoic acid (n=24), linked, N-acetyl-D-glucosamine + 24 UDP | cytosol | 2.7.8.- | ADB62_RS07065 | -
MUDPMGT: Myristoyl-UDP-glucosyltransferase monoglucosyl | 1,2-Diacyl-sn-glycerol (ditetradecanoyl, n-C14:0) + UDPglucose <=> H+ + Monoglucosyl-1,2 dimyristoylglycerol + UDP | cytosol | - | ADB62_RS01280 or ADB62_RS18865 | -
MUDPDGT: Myristoyl-UDP-glucosyltransferase diglucosyl | Monoglucosyl-1,2 dimyristoylglycerol + UDPglucose <=> Diglucosyl-1,2 dimyristoylglycerol + H+ + UDP | cytosol | - | ADB62_RS18865 or ADB62_RS01280 | -
TECA1S140: myristoyl-lipoteichoic acid synthesis (n=24), linked, unsubstituted | 24 CDPglycerol + Diglucosyl-1,2 dimyristoylglycerol <=> 24 CMP + 24 H+ + Myristoyllipoteichoic acid (n=24), linked, unsubstituted | cytosol | 2.7.8.12 | ADB62_RS06955 or ADB62_RS06950 | -
TECA2S140: Myristoyl-lipoteichoic acid synthesis n=24 linked glucose substituted | Myristoyllipoteichoic acid (n=24), linked, unsubstituted + 24 UDPglucose <=> 24 H+ + Myristoyllipoteichoic acid (n=24), linked, glucose substituted + 24 UDP | cytosol | - | ADB62_RS06980 or ADB62_RS06985 | -
TECA3S140: Myristoyl-lipoteichoic acid synthesis n=24 unlinked D-alanine substituted | 24 D-alanine + 24 ATP + Myristoyllipoteichoic acid (n=24), linked, unsubstituted => 24 AMP + 24 H2O + Myristoyllipoteichoic acid (n=24), linked, D-alanine substituted + 24 Diphosphate | cytosol | - | ADB62_RS12510 | -
TECA5S140: myristoyl-lipoteichoic acid synthesis (n=24), linked, N-acetylglucosamine substituted | Myristoyllipoteichoic acid (n=24), linked, unsubstituted + 24 UDP-N-acetyl-alpha-D-glucosamine(2-) <=> 24 H+ + Myristoyllipoteichoic acid (n=24), linked, N-acetyl-D-glucosamine + 24 UDP | cytosol | 2.7.8.- | ADB62_RS07065 | -
PGAMT: phosphoglucosamine mutase | D-Glucosamine 1-phosphate <=> D-Glucosamine 6-phosphate | cytosol | 5.4.2.10 | ADB62_RS04715 | -
PUDPMGT: Palmitoyl-UDP-glucosyltransferase monoglucosyl | 1,2-Diacyl-sn-glycerol (dihexadecanoyl, n-C16:0) + UDPglucose <=> H+ + Monoglucosyl-1,2 dipalmitoylglycerol + UDP | cytosol | - | ADB62_RS01280 or ADB62_RS18865 | -
PUDPDGT: Palmitoyl-UDP-glucosyltransferase diglucosyl | Monoglucosyl-1,2 dipalmitoylglycerol + UDPglucose <=> Diglucosyl-1,2 dipalmitoylglycerol + H+ + UDP | cytosol | - | ADB62_RS01280 or ADB62_RS18865 | -
TECA1S160: palmitoyl-lipoteichoic acid synthesis (n=24), linked, unsubstituted | 24 CDPglycerol + Diglucosyl-1,2 dipalmitoylglycerol <=> 24 CMP + 24 H+ + Palmitoyllipoteichoic acid (n=24), linked, unsubstituted | cytosol | 2.7.8.12 | ADB62_RS06955 or ADB62_RS06950 | -
TECA2S160: Palmitoyl-lipoteichoic acid synthesis n=24 linked glucose substituted | Palmitoyllipoteichoic acid (n=24), linked, unsubstituted + 24 UDPglucose <=> 24 H+ + Palmitoyllipoteichoic acid (n=24), linked, glucose substituted + 24 UDP | cytosol | - | ADB62_RS06980 or ADB62_RS06985 | -
TECA3S160: Palmitoyl-lipoteichoic acid synthesis n=24 unlinked D-alanine substituted | 24 D-alanine + 24 ATP + Palmitoyllipoteichoic acid (n=24), linked, unsubstituted => 24 AMP + 24 H2O + Palmitoyllipoteichoic acid (n=24), linked, D-alanine substituted + 24 Diphosphate | cytosol | - | ADB62_RS12510 | -
TECA5S160: palmitoyl-lipoteichoic acid synthesis (n=24), linked, N-acetylglucosamine substituted | Palmitoyllipoteichoic acid (n=24), linked, unsubstituted + 24 UDP-N-acetyl-alpha-D-glucosamine(2-) <=> 24 H+ + Palmitoyllipoteichoic acid (n=24), linked, N-acetyl-D-glucosamine + 24 UDP | cytosol | 2.7.8.- | ADB62_RS07065 | -
SGAT: Stearoyl-glycerol-3-phosphate O-acyltransferase | Glycerol 3-phosphate + Stearoyl-CoA (n-C18:0CoA) => 1-octadecanoyl-sn-glycerol 3-phosphate + CoA | cytosol | - | ADB62_RS03750 and ADB62_RS02560 | -
SUDPMGT: Stearoyl-UDP-glucosyltransferase monoglucosyl | 1,2-Diacyl-sn-glycerol (dioctadecanoyl, n-C18:0) + UDPglucose => H+ + Monoglucosyl-1,2 distearoylglycerol + UDP | cytosol | - | ADB62_RS01280 or ADB62_RS18865 | -
SUDPDGT: Stearoyl-UDP-glucosyltransferase diglucosyl | Monoglucosyl-1,2 distearoylglycerol + UDPglucose => Diglucosyl-1,2 distearoylglycerol + H+ + UDP | cytosol | - | ADB62_RS18865 or ADB62_RS01280 | -
TECA1S180: stearoyl-lipoteichoic acid synthesis (n=24), linked, unsubstituted | 24 CDPglycerol + Diglucosyl-1,2 distearoylglycerol <=> 24 CMP + 24 H+ + Stearoyllipoteichoic acid (n=24), linked, unsubstituted | cytosol | 2.7.8.12 | ADB62_RS06950 or ADB62_RS06955 | -
TECA2S180: Stearoyl-lipoteichoic acsd synthesis n=24 linked glucose substituted | Stearoyllipoteichoic acid (n=24), linked, unsubstituted + 24 UDPglucose <=> 24 H+ + Stearoyllipoteichoic acid (n=24), linked, glucose substituted + 24 UDP | cytosol | - | ADB62_RS06980 or ADB62_RS06985 | -
TECA3S180: Stearoyl-lipoteichoic acid synthesis n=24 unlinked D-alanine substituted | 24 D-alanine + 24 ATP + Stearoyllipoteichoic acid (n=24), linked, unsubstituted => 24 AMP + 24 H2O + 24 Diphosphate + Stearoyllipoteichoic acid (n=24), linked, D-alanine substituted | cytosol | - | ADB62_RS12510 | -
TECA5S180: stearoyl-lipoteichoic acid synthesis (n=24), linked, N-acetylglucosamine substituted | Stearoyllipoteichoic acid (n=24), linked, unsubstituted + 24 UDP-N-acetyl-alpha-D-glucosamine(2-) <=> 24 H+ + Stearoyllipoteichoic acid (n=24), linked, N-acetyl-D-glucosamine + 24 UDP | cytosol | 2.7.8.- | ADB62_RS07065 | -
TDG3PACT: Tetradecanoyl-CoA(myristoyl)-glycerol-3-phosphate O-acyltransferase | Glycerol 3-phosphate + Tetradecanoyl-CoA (n-C14:0CoA) <=> 1-tetradecanoyl-sn-glycerol 3-phosphate + CoA | cytosol | - | ADB62_RS03750 and ADB62_RS02560 | -
TECA1SAI15: anteisopentadecanoyl-lipoteichoic acid synthesis (n=24), linked, unsubstituted | 24 CDPglycerol + Diglucosyl-1,2 dianteisopentadecanoylglycerol <=> Anteisopentadecanoyllipoteichoic acid (n=24), linked, unsubstituted + 24 CMP + 24 H+ | cytosol | 2.7.8.12 | ADB62_RS06950 or ADB62_RS06955 | -
TECA2SAI15: Anteisopentadecanoyl-lipoteichoic acid synthesis n=24 linked glucose substituted | Anteisopentadecanoyllipoteichoic acid (n=24), linked, unsubstituted + 24 UDPglucose <=> Anteisopentadecanoyllipoteichoic acid (n=24), linked, glucose substituted + 24 H+ + 24 UDP | cytosol | - | ADB62_RS06980 or ADB62_RS06985 | -
TECA3SAI15: Anteisopentadecanoyl-lipoteichoic acid synthesis n=24 unlinked D-alanine substituted | Anteisopentadecanoyllipoteichoic acid (n=24), linked, unsubstituted + 24 D-alanine + 24 ATP => Anteisopentadecanoyllipoteichoic acid (n=24), linked, D-alanine substituted + 24 AMP + 24 H2O + 24 Diphosphate | cytosol | - | ADB62_RS12510 | -
TECA5SAI15: anteisopentadecanoyl-lipoteichoic acid synthesis (n=24), linked, N-acetylglucosamine substituted | Anteisopentadecanoyllipoteichoic acid (n=24), linked, unsubstituted + 24 UDP-N-acetyl-alpha-D-glucosamine(2-) <=> Anteisopentadecanoyllipoteichoic acid (n=24), linked, N-acetyl-D-glucosamine + 24 H+ + 24 UDP | cytosol | 2.7.8.- | ADB62_RS07065 | -
TECA1SAI17: anteisoheptadecanoyl-lipoteichoic acid synthesis (n=24), linked, unsubstituted | 24 CDPglycerol + Diglucosyl-1,2 dianteisoheptadecanoylglycerol <=> Anteisoheptadecanoyllipoteichoic acid (n=24), linked, unsubstituted + 24 CMP + 24 H+ | cytosol | 2.7.8.12 | ADB62_RS06955 or ADB62_RS06950 | -
TECA2SAI17: Anteisoheptadecanoyl-lipoteichoic acid synthesis n=24 linked glucose substituted | Anteisoheptadecanoyllipoteichoic acid (n=24), linked, unsubstituted + 24 UDPglucose <=> Anteisoheptadecanoyllipoteichoic acid (n=24), linked, glucose substituted + 24 H+ + 24 UDP | cytosol | - | ADB62_RS06980 or ADB62_RS06985 | -
TECA3SAI17: Anteisoheptadecanoyl-lipoteichoic acid synthesis n=24 unlinked D-alanine substituted | Anteisoheptadecanoyllipoteichoic acid (n=24), linked, unsubstituted + 24 D-alanine + 24 ATP => Anteisoheptadecanoyllipoteichoic acid (n=24), linked, D-alanine substituted + 24 AMP + 24 H2O + 24 Diphosphate | cytosol | - | ADB62_RS12510 | -
TECA5SAI17: anteisoheptadecanoyl-lipoteichoic acid synthesis (n=24), linked, N-acetylglucosamine substituted | Anteisoheptadecanoyllipoteichoic acid (n=24), linked, unsubstituted + 24 UDP-N-acetyl-alpha-D-glucosamine(2-) <=> Anteisoheptadecanoyllipoteichoic acid (n=24), linked, N-acetyl-D-glucosamine + 24 H+ + 24 UDP | cytosol | 2.7.8.- | ADB62_RS07065 | -
UAPGR: UDP-N-acetylenolpyruvoylglucosamine reductase | H+ + NADPH + UDP-N-acetyl-3-O-(1-carboxyvinyl)-D-glucosamine => NADP+ + UDP-N-acetylmuramate | cytosol | 1.1.1.158 | ADB62_RS02230 | -
UAMAS: UDP-N-acetylmuramoyl-L-alanine synthetase | L-alanine + ATP + UDP-N-acetylmuramate => ADP + H+ + phosphate + UDP-N-acetylmuramoyl-L-alanine | cytosol | 6.3.2.8 | ADB62_RS14350 | -
UAMAGS: UDP-N-acetylmuramoyl-L-alanyl-D-glutamate synthetase | ATP + D-Glutamate + UDP-N-acetylmuramoyl-L-alanine => ADP + H+ + phosphate + UDP-N-acetylmuramoyl-L-alanyl-D-glutamate | cytosol | 6.3.2.9 | ADB62_RS02215 | -
UAAGDS: UDP-N-acetylmuramoyl-L-alanyl-D-glutamyl-meso-2,6-diaminopimelate synthetase | meso-2,6-Diaminoheptanedioate + ATP + UDP-N-acetylmuramoyl-L-alanyl-D-glutamate => ADP + H+ + phosphate + UDP-N-acetylmuramoyl-L-alanyl-D-gamma-glutamyl-meso-2,6-diaminopimelate | cytosol | 6.3.2.13 | ADB62_RS02205 | -
UGMDDS: UDP-N-acetylmuramoyl-L-alanyl-D-glutamyl-meso-2,6-diaminopimeloyl-D-alanyl-D-alanine synthetase | D-Alanyl-D-alanine + ATP + UDP-N-acetylmuramoyl-L-alanyl-D-gamma-glutamyl-meso-2,6-diaminopimelate => ADP + H+ + phosphate + UDP-N-acetylmuramoyl-L-alanyl-D-glutamyl-meso-2,6-diaminopimeloyl-D-alanyl-D-alanine | cytosol | 6.3.2.15 | - | -
UDCPDPS: Undecaprenyl diphosphate synthase | Farnesyl diphosphate + 8 Isopentenyl diphosphate => 8 Diphosphate + Undecaprenyl diphosphate | cytosol | 2.5.1.31 | ADB62_RS02885 | -